L-arginine degradation via ADI pathway in Acetivibrio ethanolgignens

Class: Amino-acid degradation. Proteins placed by automatic annotation (unreviewed entries).

Sub-pathway: carbamoyl phosphate from L-arginine
Step 1 of 2: arginine deiminase (EC 3.5.3.6). Genes: arcA (ASU35_03745, A0A0V8QBG4)
  L-arginine + H2O = L-citrulline + NH4(+) [RHEA:19597]
